# RNA biosynthesis > RNA polymerase II-dependent transcription > transcription co-activation > MEDIATOR complex > tail module > component MED23

Organism: Lactuca sativa
Source: MapMan bin assignment (PLAZA 5.0)

Genes assigned to this bin (2):
- Lsat_1_v5_gn_3_55840
- Lsat_1_v5_gn_4_12821

Identifier: 15.3.4.4.3.7
Parent bin: RNA biosynthesis > RNA polymerase II-dependent transcription > transcription co-activation > MEDIATOR complex > tail module
